Fatty acid biosynthesis in Maribacter aurantiacus

Class: Lipid metabolism. Proteins placed by automatic annotation (unreviewed entries).

Member: beta-ketoacyl-[acyl-carrier-protein] synthase III (EC 2.3.1.180). Genes: fabH (FEK29_15010, A0A5R8M3W4), fabH (FEK29_02100, A0A5R8MAK4)
  malonyl-[ACP] + acetyl-CoA + H(+) = 3-oxobutanoyl-[ACP] + CO2 + CoA [RHEA:12080]
Member: 3-oxoacyl-[acyl-carrier-protein] reductase (EC 1.1.1.100). Genes: fabG (FEK29_09185, A0A5R8M5T5)
  a (3R)-hydroxyacyl-[ACP] + NADP(+) = a 3-oxoacyl-[ACP] + NADPH + H(+) [RHEA:17397]
Member: beta-ketoacyl-[acyl-carrier-protein] synthase I (EC 2.3.1.41); beta-ketoacyl-[acyl-carrier-protein] synthase II (EC 2.3.1.179). Genes: fabF (FEK29_02345, A0A5R8MAT4)
  a fatty acyl-[ACP] + malonyl-[ACP] + H(+) = a 3-oxoacyl-[ACP] + holo-[ACP] + CO2 [RHEA:22836]
  (9Z)-hexadecenoyl-[ACP] + malonyl-[ACP] + H(+) = 3-oxo-(11Z)-octadecenoyl-[ACP] + holo-[ACP] + CO2 [RHEA:55040]
Other members. Genes: acpP (FEK29_09785, A0A5R8M632), acpP (FEK29_08190, A0A5R8M9J8), accB (FEK29_02105, A0A5R8MAJ7), acpP (FEK29_02340, A0A5R8MAQ2)
